Organism: Micromonospora siamensis. Proteins placed by automatic annotation (unreviewed entries).

Sub-pathway: 7,8-diaminononanoate from 8-amino-7-oxononanoate (SAM route)
Step 1 of 1: adenosylmethionine--8-amino-7-oxononanoate transaminase (EC 2.6.1.62). Genes: bioA (GA0074704_2858, A0A1C5I489)
  (8S)-8-amino-7-oxononanoate + S-adenosyl-L-methionine = S-adenosyl-4-methylsulfanyl-2-oxobutanoate + (7R,8S)-7,8-diammoniononanoate [RHEA:16861]

Sub-pathway: biotin from 7,8-diaminononanoate
Step 1 of 2: dethiobiotin synthase (EC 6.3.3.3). Genes: bioD (GA0074704_2359, A0A1C5HU44)
  (7R,8S)-7,8-diammoniononanoate + CO2 + ATP = (4R,5S)-dethiobiotin + ADP + phosphate + 3 H(+) [RHEA:15805]
Step 2 of 2: biotin synthase (EC 2.8.1.6). Genes: bioB (GA0074704_2357, A0A1C5HUE0)
  (4R,5S)-dethiobiotin + (sulfur carrier)-SH + 2 reduced [2Fe-2S]-[ferredoxin] + 2 S-adenosyl-L-methionine = (sulfur carrier)-H + biotin + 2 5'-deoxyadenosine + 2 L-methionine + 2 oxidized [2Fe-2S]-[ferredoxin] [RHEA:22060]

Pathway: biotin biosynthesis (cofactor biosynthesis) in Micromonospora siamensis.
